Purine nucleoside salvage in Phyllobacterium sophorae

Class: Purine metabolism. Proteins placed by automatic annotation (unreviewed entries).

Other members. Genes: CU103_03135 (A0A2P7BLK2)
